A KEGG organism pathway
Organism: Carex rostrata (bottle sedge) (Eukaryotes > Plants > Monocots > Sedge family)
The steps and any description are KEGG's general ones. This genome's genes are matched to them by orthology.
Only part of this genome's gene assignments is listed here.

## Genes
  144564822: glycogen synthase kinase 3 beta [K03083; EC 2.7.11.26]
  MKK6 (144572188): mitogen-activated protein kinase kinase 1 [K04368; EC 2.7.12.2]
  CRK (144551644): actin related protein 2/3 complex, subunit 5 [K05754]
  ARPC4 (144563968): actin related protein 2/3 complex, subunit 4 [K05755]
  ARPC3 (144565532): actin related protein 2/3 complex, subunit 3 [K05756]
  144576219: actin related protein 2/3 complex, subunit 1A/1B [K05757]
  144565108: synovial sarcoma, X breakpoint 2 interacting protein [K06085]
  144575626: 3-phosphoinositide dependent protein kinase-1 [K06276; EC 2.7.11.1]
  144546732: dynein light chain LC8-type [K10418]
  144566246: actin-related protein 3 [K18584]

The pathway described above: IgSF CAM signaling - Carex rostrata (bottle sedge)
KEGG pathway crot04517
